Organism: Pterocles burchelli. Proteins placed by automatic annotation (unreviewed entries).

Member: carnitine O-palmitoyltransferase (EC 2.3.1.21). Genes: Cpt1a (PTEBUR_R14429, A0A7K5Z4C0)
  (R)-carnitine + hexadecanoyl-CoA = O-hexadecanoyl-(R)-carnitine + CoA [RHEA:12661]
Member: carnitine O-palmitoyltransferase (EC 2.3.1.21); carnitine O-octanoyltransferase (EC 2.3.1.137). Genes: Cpt2 (PTEBUR_R11887, A0A7K5Y5X9)
  (R)-carnitine + hexadecanoyl-CoA = O-hexadecanoyl-(R)-carnitine + CoA [RHEA:12661]
  octanoyl-CoA + (R)-carnitine = O-octanoyl-(R)-carnitine + CoA [RHEA:17177]
  4,8-dimethylnonanoyl-CoA + (R)-carnitine = O-4,8-dimethylnonanoyl-(R)-carnitine + CoA [RHEA:44860]
  (R)-carnitine + (9Z)-octadecenoyl-CoA = O-(9Z)-octadecenoyl-(R)-carnitine + CoA [RHEA:44856]
  (9Z)-tetradecenoyl-CoA + (R)-carnitine = O-(9Z)-tetradecenoyl-(R)-carnitine + CoA [RHEA:44848]
  eicosanoyl-CoA + (R)-carnitine = O-eicosanoyl-(R)-carnitine + CoA [RHEA:44844]
  (5Z)-tetradecenoyl-CoA + (R)-carnitine = O-(5Z)-tetradecenoyl-(R)-carnitine + CoA [RHEA:44852]
  dodecanoyl-CoA + (R)-carnitine = O-dodecanoyl-R-carnitine + CoA [RHEA:40279]
  decanoyl-CoA + (R)-carnitine = O-decanoyl-(R)-carnitine + CoA [RHEA:44828]
  (R)-carnitine + octadecanoyl-CoA = O-octadecanoyl-(R)-carnitine + CoA [RHEA:44840]
  tetradecanoyl-CoA + (R)-carnitine = O-tetradecanoyl-(R)-carnitine + CoA [RHEA:44832]
Member: enoyl-CoA hydratase (EC 4.2.1.17); long-chain-3-hydroxyacyl-CoA dehydrogenase (EC 1.1.1.211). Genes: Hadha (PTEBUR_R01203, A0A7K5Z2V6)
  a (3S)-3-hydroxyacyl-CoA = a (2E)-enoyl-CoA + H2O [RHEA:16105]
  a 4-saturated-(3S)-3-hydroxyacyl-CoA = a (3E)-enoyl-CoA + H2O [RHEA:20724]
  (3S)-hydroxyhexadecanoyl-CoA + NAD(+) = 3-oxohexadecanoyl-CoA + NADH + H(+) [RHEA:31159]
  (3S)-hydroxydecanoyl-CoA + NAD(+) = 3-oxodecanoyl-CoA + NADH + H(+) [RHEA:31187]
  (3S)-hydroxyhexadecanoyl-CoA = (2E)-hexadecenoyl-CoA + H2O [RHEA:31163]
  (3S)-hydroxyoctanoyl-CoA + NAD(+) = 3-oxooctanoyl-CoA + NADH + H(+) [RHEA:31195]
  (3S)-hydroxytetradecanoyl-CoA + NAD(+) = 3-oxotetradecanoyl-CoA + NADH + H(+) [RHEA:31167]
  (3S)-3-hydroxydodecanoyl-CoA + NAD(+) = 3-oxododecanoyl-CoA + NADH + H(+) [RHEA:31179]
  (3S)-hydroxyoctanoyl-CoA = (2E)-octenoyl-CoA + H2O [RHEA:31199]
  (3S)-3-hydroxydodecanoyl-CoA = (2E)-dodecenoyl-CoA + H2O [RHEA:31075]
  a long-chain (3S)-3-hydroxy fatty acyl-CoA + NAD(+) = a long-chain 3-oxo-fatty acyl-CoA + NADH + H(+) [RHEA:52656]
  1'-[1,2-di-(9Z,12Z-octadecadienoyl)-sn-glycero-3-phospho]-3'-[1-(9Z,12Z-octadecadienoyl)-sn-glycero-3-phospho]-glycerol + (9Z,12Z)-octadecadienoyl-CoA = 1',3'-bis-[1,2-di-(9Z,12Z-octadecadienoyl)-sn-glycero-3-phospho]-glycerol + CoA [RHEA:43672]
  1'-[1,2-di-(9Z,12Z-octadecadienoyl)-sn-glycero-3-phospho]-3'-[1-(9Z,12Z-octadecadienoyl)-sn-glycero-3-phospho]-glycerol + hexadecanoyl-CoA = 1'-[1,2-di-(9Z,12Z-octadecadienoyl)-sn-glycero-3-phospho]-3'-[1-(9Z,12Z-octadecadienoyl)-2-hexadecanoyl-sn-glycero-3-phospho]-glycerol + CoA [RHEA:43680]
  1'-[1,2-di-(9Z,12Z-octadecadienoyl)-sn-glycero-3-phospho]-3'-[1-(9Z,12Z-octadecadienoyl)-sn-glycero-3-phospho]-glycerol + (9Z)-octadecenoyl-CoA = 1'-[1,2-di-(9Z,12Z-octadecadienoyl)-sn-glycero-3-phospho]-3'-[1-(9Z,12Z-octadecadienoyl)-2-(9Z-octadecenoyl)-sn-glycero-3-phospho]-glycerol + CoA [RHEA:43676]
Member: carnitine O-octanoyltransferase (EC 2.3.1.137). Genes: Crot (PTEBUR_R12696, A0A7K5Z0T2)
  octanoyl-CoA + (R)-carnitine = O-octanoyl-(R)-carnitine + CoA [RHEA:17177]
  4,8-dimethylnonanoyl-CoA + (R)-carnitine = O-4,8-dimethylnonanoyl-(R)-carnitine + CoA [RHEA:44860]
Other members. Genes: Hsd17b4_0 (PTEBUR_R06963, A0A7K5Z2P7)

Pathway: fatty acid beta-oxidation (lipid metabolism) in Pterocles burchelli.
